Selective autophagy

Organism: Caenorhabditis elegans
Source: Reactome R-CEL-9663891; GO: macroautophagy (GO:0016236)

Inferred computationally, by protein orthology, from the curated human pathway; names of forms and residue numbers follow that pathway's proteins.

Evidence (PubMed): 28399394

Part of: Macroautophagy
Contains the pathways:
- Mitophagy
- Aggrephagy

Members (sub-pathways included) (27): C50F4.12, F52C6.3, R08D7.5, arl-13, atg-5, djr-1.1, fndc-1, fzo-1, kin-10, kin-3, lgg-2, lgg-3, mrp-6, osm-5, pdr-1, pgam-5, pink-1, sqst-2, src-1, tomm-20, ubc-13, ubc-18, ubq-1, ubq-2, uev-1, unc-51, vdac-1